# Taurine and hypotaurine metabolism - Amycolatopsis albispora
KEGG pathway aab00430
Organism: Amycolatopsis albispora (Prokaryotes > Bacteria > Actinomycetota > Amycolatopsis)
Projected from a reference pathway through KEGG orthologs, so not all of it need apply to this organism.
Class: Metabolism > Metabolism of other amino acids

Reactions
* Acetyl phosphate <=> Acetate. ATP + Acetate <=> ADP + Acetyl phosphate (R00315, EC 2.7.2.1). Catalysed by acetate kinase: A4R43_15585.
* 2-Oxoglutarate + Taurine => L-Glutamate + Sulfoacetaldehyde. Taurine + 2-Oxoglutarate <=> Sulfoacetaldehyde + L-Glutamate (R01684, EC 2.6.1.55). Catalysed by taurine---2-oxoglutarate transaminase: A4R43_01745.
* L-Glutamate => 2-Oxoglutarate. L-Glutamate + NAD+ + H2O <=> 2-Oxoglutarate + Ammonia + NADH + H+ (R00243, EC 1.4.1.2). Catalysed by glutamate dehydrogenase: A4R43_38815.
* Taurine => 5-L-Glutamyl-taurine. (5-L-Glutamyl)-peptide + Taurine <=> Peptide + 5-L-Glutamyl-taurine (R01687, EC 2.3.2.2). Catalysed by gamma-glutamyltranspeptidase / glutathione hydrolase: A4R43_02235, A4R43_04785, A4R43_28820.
* Taurine => Aminoacetaldehyde + Sulfite. Taurine + 2-Oxoglutarate + Oxygen <=> Sulfite + Aminoacetaldehyde + Succinate + CO2 (R05320, EC 1.14.11.17). Catalysed by taurine dioxygenase: A4R43_25885.
* L-Alanine <=> Pyruvate. L-Alanine + NAD+ + H2O <=> Pyruvate + Ammonia + NADH + H+ (R00396, EC 1.4.1.1). Catalysed by alanine dehydrogenase: A4R43_22985.
